Biosynthesis of ansamycins in Burkholderia multivorans (strain ATCC 17616 / 249)
Subsystem of Path2Models BMID000000142843, a genome-scale metabolic model of Burkholderia multivorans (strain ATCC 17616 / 249). It holds 1 reaction and 6 genes.
The model assigns no subsystems; reactions are grouped by the KEGG pathway of their KEGG reaction, so a group may be only a fragment of its pathway. Arrows are two-way because the pipeline did not curate directions.

reaction | equation | compartment | EC | gene rule | PMID
sedoheptulose-7-phosphate:D-glyceraldehyde-3-phosphate glycolaldehydetransferase | sedoheptulose 7-phosphate(2-) + 1-deoxy-1-imino-D-erythrose 4-phosphate <-> 3-amino-3-deoxy-D-fructose 6-phosphate + D-ribose 5-phosphate | intracellular | 2.2.1.-, 2.2.1.1 | BMULJ_00489 or BMULJ_03523 or BMULJ_03524 or MetaCyc_GIYO_3521_MONOMER or MetaCyc_GIYO_3522_MONOMER or MetaCyc_GIYO_489_MONOMER | -

Genes: BMULJ_00489, BMULJ_03523, BMULJ_03524, MetaCyc_GIYO_3521_MONOMER, MetaCyc_GIYO_3522_MONOMER, MetaCyc_GIYO_489_MONOMER